Organism: Sphingomonas hengshuiensis. Proteins placed by automatic annotation (unreviewed entries).

Sub-pathway: thiamine phosphate from 4-amino-2-methyl-5-diphosphomethylpyrimidine and 4-methyl-5-(2-phosphoethyl)-thiazole
Step 1 of 1: thiamine phosphate synthase (EC 2.5.1.3). Genes: thiE (TS85_08920, A0A7U5BFP9)
  2-(2-carboxy-4-methylthiazol-5-yl)ethyl phosphate + 4-amino-2-methyl-5-(diphosphooxymethyl)pyrimidine + 2 H(+) = thiamine phosphate + CO2 + diphosphate [RHEA:47848]
  4-methyl-5-(2-phosphooxyethyl)-thiazole + 4-amino-2-methyl-5-(diphosphooxymethyl)pyrimidine + H(+) = thiamine phosphate + diphosphate [RHEA:22328]
  2-[(2R,5Z)-2-carboxy-4-methylthiazol-5(2H)-ylidene]ethyl phosphate + 4-amino-2-methyl-5-(diphosphooxymethyl)pyrimidine + 2 H(+) = thiamine phosphate + CO2 + diphosphate [RHEA:47844]

Sub-pathway: thiamine diphosphate from thiamine phosphate
Step 1 of 1: thiamine-phosphate kinase (EC 2.7.4.16). Genes: thiL (TS85_23555, A0A7U5BF92)
  thiamine phosphate + ATP = thiamine diphosphate + ADP [RHEA:15913]

Not placed at a step:
Member: phosphomethylpyrimidine synthase (EC 4.1.99.17). Genes: thiC (TS85_20480, A0A7U4LGZ7)
  5-amino-1-(5-phospho-beta-D-ribosyl)imidazole + S-adenosyl-L-methionine = 4-amino-2-methyl-5-(phosphooxymethyl)pyrimidine + CO + 5'-deoxyadenosine + formate + L-methionine + 3 H(+) [RHEA:24840]
Member: thiazole synthase (EC 2.8.1.10). Genes: thiG (TS85_14620, A0A7U4J9I8)
  [ThiS sulfur-carrier protein]-C-terminal-Gly-aminoethanethioate + 2-iminoacetate + 1-deoxy-D-xylulose 5-phosphate = [ThiS sulfur-carrier protein]-C-terminal Gly-Gly + 2-[(2R,5Z)-2-carboxy-4-methylthiazol-5(2H)-ylidene]ethyl phosphate + 2 H2O + H(+) [RHEA:26297]
Other members. Genes: TS85_02025 (A0A7U5BEM3)

Pathway: thiamine diphosphate biosynthesis (cofactor biosynthesis) in Sphingomonas hengshuiensis.
